One subsystem of AGORA2 Lachnospiraceae nov ERR2230050, a genome-scale metabolic model of Lachnospiraceae nov ERR2230050, version 2.01: 6 reactions and 9 genes.
Reactions are grouped by the subsystem they have in other AGORA2 strains.

reaction | equation | compartment | EC | gene rule | PMID
3-Hydroxyphenylacetate,NADH:oxygen oxidoreductase (3-hydroxylating) | 3-Hydroxyphenylacetate + H+ + NADH + O2 -> (3,4-dihydroxyphenyl)acetate + H2O + NAD+ | cytoplasm | 1.14.13.3 | ERR2230050.contigs.RAST.CDS.5010 or ERR2230050.contigs.RAST.CDS.5011 | -
4-hydroxyphenylacetate,nadh[c]:oxygen oxidoreductase (3-hydroxylating) | 4-hydroxyphenylacetate + H+ + NADH + O2 -> (3,4-dihydroxyphenyl)acetate + H2O + NAD+ | cytoplasm | 1.14.13.3 | ERR2230050.contigs.RAST.CDS.5011 or ERR2230050.contigs.RAST.CDS.5010 | -
5 carboxymethyl 2 hydroxymuconate delta isomerase | 5-Carboxymethyl-2-hydroxymuconate <-> 5-Carboxy-2-oxohept-3-enedioate | cytoplasm | 5.3.3.10 | ERR2230050.contigs.RAST.CDS.2607 | -
prephenate dehydrogenase | NAD+ + Prephenate -> 3-(4-hydroxyphenyl)pyruvate + CO2 + NADH | cytoplasm | 1.3.1.12 | ERR2230050.contigs.RAST.CDS.2184 | -
Tyrosine Transaminase | 2-Oxoglutarate + L-tyrosine <-> 3-(4-hydroxyphenyl)pyruvate + L-glutamate | cytoplasm | 2.6.1.1, 2.6.1.5, 2.6.1.57, 2.6.1.9 | ERR2230050.contigs.RAST.CDS.4191 or ERR2230050.contigs.RAST.CDS.3113 or ERR2230050.contigs.RAST.CDS.2546 or ERR2230050.contigs.RAST.CDS.485 or ERR2230050.contigs.RAST.CDS.4191 or (ERR2230050.contigs.RAST.CDS.4192 and unknown gene) | -
PrephenateNADP+ oxidoreductase(decarboxylating) | NADP+ + Prephenate -> 3-(4-hydroxyphenyl)pyruvate + CO2 + NADPH | cytoplasm | 1.3.1.13 | ERR2230050.contigs.RAST.CDS.2184 | -

Genes: ERR2230050.contigs.RAST.CDS.5010, ERR2230050.contigs.RAST.CDS.5011, ERR2230050.contigs.RAST.CDS.2607, ERR2230050.contigs.RAST.CDS.2184, ERR2230050.contigs.RAST.CDS.4191, ERR2230050.contigs.RAST.CDS.3113, ERR2230050.contigs.RAST.CDS.2546, ERR2230050.contigs.RAST.CDS.485, ERR2230050.contigs.RAST.CDS.4192

Subsystem: Tyrosine metabolism